Tetrahydrobiopterin biosynthesis in Sula dactylatra

Class: Cofactor biosynthesis. Proteins placed by automatic annotation (unreviewed entries).

Other members. Genes: Pts (SULDAC_R03560, A0A851AXN7)
